# Lipid metabolism > sphingolipid metabolism > sphingolipid phosphorylation > long-chain base phosphate metabolism > sphingoid long-chain base phosphate phosphatase (SPP1)

Organism: Beta vulgaris subsp. vulgaris
Source: MapMan bin assignment (MapMan store resource 534)

Genes assigned to this bin (1):
- bv3_068630_cnax

Identifier: 5.4.5.3.3
Parent bin: Lipid metabolism > sphingolipid metabolism > sphingolipid phosphorylation > long-chain base phosphate metabolism
